Organism: Guillardia theta CCMP2712. Proteins placed by automatic annotation (unreviewed entries).

Member: 2-(3-amino-3-carboxypropyl)histidine synthase (EC 2.5.1.108). Genes: GUITHDRAFT_160128 (L1IL85)
  L-histidyl-[translation elongation factor 2] + S-adenosyl-L-methionine = 2-[(3S)-amino-3-carboxypropyl]-L-histidyl-[translation elongation factor 2] + S-methyl-5'-thioadenosine + H(+) [RHEA:36783]
Member: diphthine methyl ester synthase (EC 2.1.1.314). Genes: GUITHDRAFT_49003 (L1IMM7), GUITHDRAFT_158589 (L1INX8)
  2-[(3S)-amino-3-carboxypropyl]-L-histidyl-[translation elongation factor 2] + 4 S-adenosyl-L-methionine = diphthine methyl ester-[translation elongation factor 2] + 4 S-adenosyl-L-homocysteine + 3 H(+) [RHEA:42652]
Other members. Genes: GUITHDRAFT_147819 (L1IC92)

Pathway: peptidyl-diphthamide biosynthesis (protein modification) in Guillardia theta CCMP2712.
